# Homologous recombination - Hemitrygon akajei (red stingray)
KEGG pathway haka03440
Organism: Hemitrygon akajei (red stingray) (Eukaryotes > Animals > other Vertebrates > Cartilaginous fishes)
Genes are placed on KEGG's reference pathway by orthology. The organism may not use every step.
Class: Genetic Information Processing > Replication and repair

[Interactions and regulation (reference wiring, genes placed by orthology)]
rad50 binds mre11a.
rad50 is linked to nbn (relation type not given).
brip1 binds topbp1.
babam1 binds babam2, brcc3 and abraxas1.

[Genes]
pnpt1 (140730500): polyribonucleotide nucleotidyltransferase [K00962; EC 2.7.7.8]
140715305: cyclin-dependent kinase 1 [K02087; EC 2.7.11.22, 2.7.11.23]
140728322: cyclin-dependent kinase 2 [K02206; EC 2.7.11.22]
cdk2 (140741123): cyclin-dependent kinase 2 [K02206; EC 2.7.11.22]
mcm5 (140719448): DNA replication licensing factor MCM5 [K02209; EC 5.6.2.3]
mcm7 (140730945): DNA replication licensing factor MCM7 [K02210; EC 5.6.2.3]
mcm4 (140726397): DNA replication licensing factor MCM4 [K02212; EC 5.6.2.3]
chek1 (140716796): serine/threonine-protein kinase CHEK1 [K02216; EC 2.7.11.1]
pold1 (140719372): DNA polymerase delta subunit 1 [K02327; EC 2.7.7.7]
pold2 (140733659): DNA polymerase delta subunit 2 [K02328]
mcm2 (140741716): DNA replication licensing factor MCM2 [K02540; EC 5.6.2.3]
mcm3 (140730169): DNA replication licensing factor MCM3 [K02541; EC 5.6.2.3]
140714434: DNA replication licensing factor MCM6 [K02542; EC 5.6.2.3]
rad1 (140740914): cell cycle checkpoint protein [K02830; EC 3.1.11.2]
ssbp1 (140741098): single-strand DNA-binding protein [K03111]
top3b (140732956): DNA topoisomerase III [K03165; EC 5.6.2.1]
top3a (140735611): DNA topoisomerase III [K03165; EC 5.6.2.1]
pold3 (140727109): DNA polymerase delta subunit 3 [K03504]
rad51 (140725203): DNA repair protein RAD51 [K04482]
atm (140726797): serine-protein kinase ATM [K04728; EC 2.7.11.1]
atr (140724602): serine/threonine-protein kinase ATR [K06640; EC 2.7.11.1]
chek2 (140738542): serine/threonine-protein kinase CHEK2 [K06641; EC 2.7.11.1]
rad17 (140739300): cell cycle checkpoint protein [K06662]
rpa1 (140731618): replication factor A1 [K07466]
mlh1 (140731003): DNA mismatch repair protein MLH1 [K08734]
msh6 (140730342): DNA mismatch repair protein MSH6 [K08737]
mus81 (140717658): crossover junction endonuclease MUS81 [K08991; EC 3.1.22.-]
140738567: ubiquitin-conjugating enzyme E2 N [K10580; EC 2.3.2.23]
herc2 (140726999): E3 ubiquitin-protein ligase HERC2 [K10595; EC 2.3.2.26]
rad18 (140741918): E3 ubiquitin-protein ligase RAD18 [K10627; EC 2.3.2.27]
bard1 (140728170): BRCA1-associated RING domain protein 1 [K10683]
ube2v2 (140726388): ubiquitin-conjugating enzyme E2 variant [K10704]
topbp1 (140713582): topoisomerase (DNA) II binding protein 1 [K10728]
rpa3 (140732054): replication factor A3 [K10740]
dna2 (140715242): DNA replication ATP-dependent helicase/nuclease Dna2 [K10742; EC 5.6.2.3, 3.1.-.-]
lig1 (140716020): DNA ligase 1 [K10747; EC 6.5.1.1, 6.5.1.6, 6.5.1.7]
mre11a (140726657): double-strand break repair protein MRE11 [K10865]
rad50 (140739236): DNA repair protein RAD50 [K10866; EC 3.6.-.-]
nbn (140727187): nibrin [K10867]
rad51b (140725198): RAD51-like protein 1 [K10869]
rad51c (140731608): RAD51-like protein 2 [K10870]
rad51d (140731831): RAD51-like protein 3 [K10871]
rad54l (140736849): DNA repair and recombination protein RAD54 and RAD54-like protein [K10875; EC 5.6.2.-]
rad54b (140714820): DNA repair and recombination protein RAD54B [K10877; EC 5.6.2.-]
xrcc2 (140732374): DNA-repair protein XRCC2 [K10879]
xrcc3 (140724932): DNA-repair protein XRCC3 [K10880]
fancm (140724876): fanconi anemia group M protein [K10896]
palb2 (140735638): partner and localizer of BRCA2 [K10897]
blm (140718666): bloom syndrome protein [K10901; EC 5.6.2.4]
recql5 (140714973): ATP-dependent DNA helicase Q5 [K10902; EC 5.6.2.4]
hus1 (140732137): HUS1 checkpoint protein [K10903]
atrip (140742017): ATR interacting protein [K10905]
rmi1 (140741093): RecQ-mediated genome instability protein 1 [K10990]
140717853: histone H2AX-like [K11251]
140719114: histone H2A-like [K11251]
140729970: histone H2AX-like [K11251]
140730046: histone H2A-like [K11251]
140730825: histone H2A type 1-F-like [K11251]
140741697: histone H2A-like [K11251]
pds5b (140726895): sister chromatid cohesion protein PDS5 [K11267]
pds5a (140737944): sister chromatid cohesion protein PDS5 [K11267]
140715567: histone H1-like [K11275]
140715569: histone H1-like [K11275]
140715791: histone H1-like [K11275]
140717539: histone H1-like [K11275]
140717542: histone H1-like [K11275]
140719083: histone H1-like [K11275]
140719108: histone H1-like [K11275]
140719109: histone H1-like [K11275]
140721293: histone H1.5-like [K11275]
140721329: uncharacterized protein [K11275]
140730259: histone H1-like [K11275]
brcc3 (140734419): BRCA1/BRCA2-containing complex subunit 3 [K11864; EC 3.4.19.-]
babam2 (140733131): BRCA1-A complex subunit BRE [K12173]
slx1b (140719370): structure-specific endonuclease subunit SLX1 [K15078; EC 3.6.1.-]
pif1 (140736558): ATP-dependent DNA helicase PIF1 [K15255; EC 5.6.2.3]
gen1 (140733518): holliday junction resolvase GEN1/YEN1 [K15338; EC 3.1.-.-]
brip1 (140731589): fanconi anemia group J protein [K15362; EC 5.6.2.3]
rmi2 (140735379): RecQ-mediated genome instability protein 2 [K15365]
140740020: E3 SUMO-protein ligase PIAS4 [K16065; EC 2.3.2.27]
abraxas1 (140726333): BRCA1-A complex subunit Abraxas [K20774]
babam1 (140739891): BRISC and BRCA1-A complex member 1 [K20776]
tp53bp1 (140714514): tumor suppressor p53-binding protein 1 [K20915]
nsmce2 (140731266): E3 SUMO-protein ligase NSE2 [K22756; EC 2.3.2.-]
fignl1 (140732132): fidgetin-like protein 1 [K22766; EC 5.6.2.-]
smc5 (140729110): structural maintenance of chromosomes protein 5 [K22803]
spidr (140726419): DNA repair-scaffolding protein [K22806]
nsmce1 (140735626): non-structural maintenance of chromosomes element 1 [K22817; EC 2.3.2.27]
nsmce4a (140715458): non-structural maintenance of chromosomes element 4 [K22825]
zswim7 (140731552): zinc finger SWIM domain-containing protein 7 [K25770]
